A KEGG organism pathway
Organism: Hydra vulgaris (swiftwater hydra) (Eukaryotes > Animals > other Eumetazoa > Cnidarians)
Projected from a reference pathway through KEGG orthologs, so not all of it need apply to this organism.

Reaction sequence 1
(1) L-Glutamate => 4-Aminobutanoate. L-Glutamate <=> 4-Aminobutanoate + CO2 (R00261, EC 4.1.1.15). Catalysed by glutamate decarboxylase: LOC100199858 (100199858), LOC100209351 (100209351).
(2) 4-Aminobutanoate <=> Succinate semialdehyde. 4-Aminobutanoate + 2-Oxoglutarate <=> Succinate semialdehyde + L-Glutamate (R01648, EC 2.6.1.19). Catalysed by 4-aminobutyrate aminotransferase / (S)-3-amino-2-methylpropionate transaminase: LOC100214907 (100214907).
(3) Succinate semialdehyde => Succinate. Succinate semialdehyde + NAD+ + H2O <=> Succinate + NADH + H+ (R00713, EC 1.2.1.24). Catalysed by succinate-semialdehyde dehydrogenase: LOC100208673 (100208673).

Further reactions
  L-Glutamate <=> Ammonia + 2-Oxoglutarate. L-Glutamate + NAD+ + H2O <=> 2-Oxoglutarate + Ammonia + NADH + H+ (R00243, EC 1.4.1.3). Catalysed by glutamate dehydrogenase (NAD(P)+): LOC100210563 (100210563).
  L-Glutamate <=> Ammonia + 2-Oxoglutarate. L-Glutamate + NADP+ + H2O <=> 2-Oxoglutarate + Ammonia + NADPH + H+ (R00248, EC 1.4.1.3). Catalysed by glutamate dehydrogenase (NAD(P)+): LOC100210563.
  L-Glutamate => L-Glutamine. ATP + L-Glutamate + Ammonia <=> ADP + Orthophosphate + L-Glutamine (R00253, EC 6.3.1.2). Catalysed by glutamine synthetase: LOC100206852 (100206852), LOC100207674 (100207674), LOC100208385 (100208385), LOC100209458 (100209458), LOC100212131 (100212131).
  L-Glutamine => Ammonia + L-Glutamate. L-Glutamine + H2O <=> L-Glutamate + Ammonia (R00256, EC 6.3.5.5). Catalysed by carbamoyl-phosphate synthase / aspartate carbamoyltransferase / dihydroorotase: cad (100208851).
  L-Glutamine => Carbamoyl phosphate. 2 ATP + L-Glutamine + HCO3- + H2O <=> 2 ADP + Orthophosphate + L-Glutamate + Carbamoyl phosphate (R00575, EC 6.3.5.5). Catalysed by carbamoyl-phosphate synthase / aspartate carbamoyltransferase / dihydroorotase: cad.
  2-Oxoglutaramate => 2-Oxoglutarate. 2-Oxoglutaramate + H2O <=> 2-Oxoglutarate + Ammonia (R00269, EC 3.5.1.3). Catalysed by omega-amidase: LOC100202237 (100202237).
  L-Glutamine => D-Glucosamine 6-phosphate. L-Glutamine + D-Fructose 6-phosphate <=> L-Glutamate + D-Glucosamine 6-phosphate (R00768, EC 2.6.1.16). Catalysed by glutamine---fructose-6-phosphate transaminase (isomerizing): LOC100200842 (100200842).
  L-Glutamine => 5-Phosphoribosylamine. 5-Phosphoribosylamine + Diphosphate + L-Glutamate <=> L-Glutamine + 5-Phospho-alpha-D-ribose 1-diphosphate + H2O (R01072, EC 2.4.2.14). Catalysed by amidophosphoribosyltransferase: LOC100197389 (100197389).
  (S)-1-Pyrroline-5-carboxylate <=> L-Glutamate. (S)-1-Pyrroline-5-carboxylate + NAD+ + 2 H2O <=> L-Glutamate + NADH + H+ (R00707, EC 1.2.1.88). Catalysed by 1-pyrroline-5-carboxylate dehydrogenase: LOC101240826 (101240826).
  (S)-1-Pyrroline-5-carboxylate <=> L-Glutamate. (S)-1-Pyrroline-5-carboxylate + NADP+ + 2 H2O <=> L-Glutamate + NADPH + H+ (R00708, EC 1.2.1.88). Catalysed by 1-pyrroline-5-carboxylate dehydrogenase: LOC101240826.
  L-Alanine <=> Pyruvate. L-Alanine + 2-Oxoglutarate <=> Pyruvate + L-Glutamate (R00258, EC 2.6.1.2). Catalysed by alanine transaminase: LOC100198478 (100198478), LOC100200489 (100200489), LOC100208326 (100208326).
  L-Alanine => Pyruvate. L-Alanine + Glyoxylate <=> Pyruvate + Glycine (R00369, EC 2.6.1.44). Catalysed by alanine-glyoxylate transaminase / (R)-3-amino-2-methylpropionate-pyruvate transaminase: LOC100197706 (100197706).
  2-Oxosuccinamate => Oxaloacetate. 2-Oxosuccinamate + H2O <=> Oxaloacetate + Ammonia (R00348, EC 3.5.1.3). Catalysed by omega-amidase: LOC100202237.
  L-Aspartate <=> Oxaloacetate. L-Aspartate + 2-Oxoglutarate <=> Oxaloacetate + L-Glutamate (R00355, EC 2.6.1.1). Catalysed by aspartate aminotransferase, cytoplasmic: LOC100198597 (100198597); aspartate aminotransferase, mitochondrial: LOC100211833 (100211833).
  L-Asparagine => L-Aspartate. L-Asparagine + H2O <=> L-Aspartate + Ammonia (R00485, EC 3.5.1.1). Catalysed by L-asparaginase / beta-aspartyl-peptidase: LOC100212729 (100212729).
  L-Aspartate <=> L-Asparagine. ATP + L-Aspartate + L-Glutamine + H2O <=> AMP + Diphosphate + L-Asparagine + L-Glutamate (R00578, EC 6.3.5.4). Catalysed by asparagine synthase (glutamine-hydrolysing): LOC100215424 (100215424).
  L-Aspartate => N6-(1,2-Dicarboxyethyl)-AMP. GTP + IMP + L-Aspartate <=> GDP + Orthophosphate + N6-(1,2-Dicarboxyethyl)-AMP (R01135, EC 6.3.4.4). Catalysed by adenylosuccinate synthase: LOC100214324 (100214324).
  N6-(1,2-Dicarboxyethyl)-AMP => Fumarate. N6-(1,2-Dicarboxyethyl)-AMP <=> Fumarate + AMP (R01083, EC 4.3.2.2). Catalysed by adenylosuccinate lyase: LOC100212956 (100212956).
  L-Aspartate => N-Carbamoyl-L-aspartate. Carbamoyl phosphate + L-Aspartate <=> Orthophosphate + N-Carbamoyl-L-aspartate (R01397, EC 2.1.3.2). Catalysed by carbamoyl-phosphate synthase / aspartate carbamoyltransferase / dihydroorotase: cad.
  L-Aspartate => N-(L-Arginino)succinate. ATP + L-Citrulline + L-Aspartate <=> AMP + Diphosphate + N-(L-Arginino)succinate (R01954, EC 6.3.4.5). Catalysed by argininosuccinate synthase: LOC100199070 (100199070).
  N-(L-Arginino)succinate => Fumarate. N-(L-Arginino)succinate <=> Fumarate + L-Arginine (R01086, EC 4.3.2.1). Catalysed by argininosuccinate lyase: LOC100211900 (100211900).

Compounds on the reference map, across all species
Ammonia; Pyruvate; L-Glutamate; 2-Oxoglutarate; Oxaloacetate; L-Alanine; Succinate; L-Aspartate; L-Glutamine; Fumarate; L-Asparagine; Citrate; Carbamoyl phosphate; Succinate semialdehyde; 4-Aminobutanoate; D-Glucosamine 6-phosphate; D-Aspartate; N-Carbamoyl-L-aspartate; 2-Oxoglutaramate; N-Acetyl-L-aspartate; 2-Oxosuccinamate; 5-Phosphoribosylamine; N-(L-Arginino)succinate; N6-(1,2-Dicarboxyethyl)-AMP; (S)-1-Pyrroline-5-carboxylate; N-Acetylaspartylglutamate; beta-Citryl-L-glutamate; N-Acetylaspartylglutamylglutamate

Name of this pathway: Alanine, aspartate and glutamate metabolism - Hydra vulgaris (swiftwater hydra)
KEGG pathway hmg00250
Class: Metabolism > Amino acid metabolism

Modules complete in this genome
  GABA (gamma-Aminobutyrate) shunt (M00027)

Related pathways
  Glycolysis / Gluconeogenesis; Citrate cycle (TCA cycle); Arginine biosynthesis; Purine metabolism; Pyrimidine metabolism; Glycine, serine and threonine metabolism; Arginine and proline metabolism; Histidine metabolism; beta-Alanine metabolism; D-Amino acid metabolism; Glutathione metabolism; Amino sugar and nucleotide sugar metabolism; Pyruvate metabolism; Glyoxylate and dicarboxylate metabolism; Butanoate metabolism; Nicotinate and nicotinamide metabolism; Pantothenate and CoA biosynthesis; Porphyrin metabolism; Nitrogen metabolism
